Organism: Massilia eburnea. Proteins placed by automatic annotation (unreviewed entries).

Sub-pathway: sn-glycerol 3-phosphate from glycerol
Step 1 of 1: glycerol kinase (EC 2.7.1.30). Genes: glpK (GM658_17800, A0A6L6QLA0)
  glycerol + ATP = sn-glycerol 3-phosphate + ADP + H(+) [RHEA:21644]

Pathway: glycerol degradation via glycerol kinase pathway (polyol metabolism) in Massilia eburnea.
